Glycolysis in Weissella cibaria

Class: Carbohydrate degradation. Proteins placed by automatic annotation (unreviewed entries).

Sub-pathway: D-glyceraldehyde 3-phosphate and glycerone phosphate from D-glucose
Step 2 of 4: glucose-6-phosphate isomerase (EC 5.3.1.9). Genes: pgi (QX99_02010, A0A0D1LTA1)
  alpha-D-glucose 6-phosphate = beta-D-fructose 6-phosphate [RHEA:11816]

Sub-pathway: D-glyceraldehyde 3-phosphate from glycerone phosphate
Step 1 of 1: triose-phosphate isomerase (EC 5.3.1.1). Genes: tpiA (QX99_01189, A0A0D1JH86), pgk (QX99_00045, A0A0D1LRV6)
  D-glyceraldehyde 3-phosphate = dihydroxyacetone phosphate [RHEA:18585]

Sub-pathway: pyruvate from D-glyceraldehyde 3-phosphate
Step 2 of 5: phosphoglycerate kinase (EC 2.7.2.3). Genes: pgk (QX99_01976, A0A0D1JCW0)
  (2R)-3-phosphoglycerate + ATP = (2R)-3-phospho-glyceroyl phosphate + ADP [RHEA:14801]
Step 3 of 5: phosphoglycerate mutase (2,3-diphosphoglycerate-dependent) (EC 5.4.2.11); phosphoglycerate mutase (2,3-diphosphoglycerate-independent) (EC 5.4.2.12). Genes: gpmA_1 (QX99_00492, A0A0D1LWL5)
  (2R)-2-phosphoglycerate = (2R)-3-phosphoglycerate [RHEA:15901]
Step 4 of 5: phosphopyruvate hydratase (EC 4.2.1.11). Genes: eno (QX99_00314, A0A0D1JLF1)
  (2R)-2-phosphoglycerate = phosphoenolpyruvate + H2O [RHEA:10164]
Step 5 of 5: pyruvate kinase (EC 2.7.1.40). Genes: pyk (QX99_01261, A0A0D1KDL2)
  pyruvate + ATP = phosphoenolpyruvate + ADP + H(+) [RHEA:18157]
